L-phenylalanine degradation in Legionella pneumophila subsp. pneumophila str. Philadelphia 1

Class: Amino-acid degradation. Proteins placed by automatic annotation (unreviewed entries).

Sub-pathway: acetoacetate and fumarate from L-phenylalanine
Step 1 of 6: phenylalanine 4-monooxygenase (EC 1.14.16.1). Genes: phhA (lpg2647, Q5ZS72)
  (6R)-L-erythro-5,6,7,8-tetrahydrobiopterin + L-phenylalanine + O2 = (4aS,6R)-4a-hydroxy-L-erythro-5,6,7,8-tetrahydrobiopterin + L-tyrosine [RHEA:20273]
